Selenocompound metabolism - Thauera humireducens Piv1
KEGG pathway thau00450
Organism: Thauera humireducens Piv1 (Prokaryotes > Bacteria > Betaproteobacteria > Thauera)
The steps and any description are KEGG's general ones. This genome's genes are matched to them by orthology.
Class: Metabolism > Metabolism of other amino acids

## Reactions
L-Selenocysteine => L-Alanine + Hydrogen selenide. L-Selenocysteine + Reduced acceptor <=> Hydrogen selenide + L-Alanine + Acceptor (R03599, EC 4.4.1.16). Catalysed by cysteine desulfurase / selenocysteine lyase: sufS (C4PIVTH_3236).
Hydrogen selenide => Selenophosphoric acid. ATP + Hydrogen selenide + H2O <=> AMP + Selenophosphoric acid + Orthophosphate (R03595, EC 2.7.9.3). Catalysed by selenide, water dikinase: selD (C4PIVTH_3613).
Selenate => Adenylyl selenate. ATP + Selenate <=> Diphosphate + Adenylyl selenate (R04929, EC 2.7.7.4). Catalysed by bifunctional enzyme CysN/CysC: nodQ (C4PIVTH_2098); sulfate adenylyltransferase subunit 1: cysN (C4PIVTH_0765); sulfate adenylyltransferase subunit 2: cysD (C4PIVTH_0764), cysD (C4PIVTH_2100).
L-Selenocysteine => L-Selenocystathionine. O-Phosphorylhomoserine + L-Selenocysteine <=> L-Selenocystathionine + Orthophosphate (R04944, EC 2.5.1.48). Catalysed by cystathionine gamma-synthase: metB (C4PIVTH_1009).
L-Selenocystathionine => Selenohomocysteine. L-Selenocystathionine + H2O <=> Selenohomocysteine + Ammonia + Pyruvate (R04941, EC 4.4.1.13). Catalysed by cysteine-S-conjugate beta-lyase: C4PIVTH_1776.
Selenohomocysteine => L-Selenomethionine. Selenohomocysteine + 5-Methyltetrahydropteroyltri-L-glutamate <=> L-Selenomethionine + Tetrahydropteroyltri-L-glutamate (R09365, EC 2.1.1.13). Catalysed by 5-methyltetrahydrofolate--homocysteine methyltransferase: metH (C4PIVTH_1045).
L-Selenomethionine => Selenomethionyl-tRNA(Met). ATP + L-Selenomethionine + tRNA(Met) <=> AMP + Diphosphate + Selenomethionyl-tRNA(Met) (R04773, EC 6.1.1.10). Catalysed by methionyl-tRNA synthetase: metG (C4PIVTH_2234).
L-Selenocysteine => L-Selenocystathionine. O-Succinyl-L-homoserine + L-Selenocysteine <=> L-Selenocystathionine + Succinate (R04946, EC 2.5.1.48). Catalysed by cystathionine gamma-synthase: metB.
Selenite => Hydrogen selenide. Hydrogen selenide + 3 NADP+ + 3 H2O <=> Selenite + 3 NADPH + 5 H+ (R03596, EC 1.8.1.9). Catalysed by thioredoxin reductase (NADPH): trxB (C4PIVTH_2884).
Methylselenic acid => Methaneselenol. 2 NADPH + 2 H+ + Methylselenic acid <=> 2 NADP+ + 2 H2O + Methaneselenol (R09372, EC 1.8.1.9). Catalysed by thioredoxin reductase (NADPH): trxB.
